One subsystem of KBase model GCF_000185985.2, a genome-scale metabolic model of Candidatus Blochmanniella vafra str. BVAF: 31 reactions and 21 genes.
The model file names no subsystems; reactions are grouped by the subsystem or pathway that their identifiers have in BiGG, VMH, KEGG or MetaCyc, so a group may be only a fragment of its pathway.

reaction | equation | compartment | EC | gene rule | PMID
ATP:AMP phosphotransferase | ATP + AMP + H+ <=> 2 ADP | cytosol | 2.7.4.3 | BVAF_RS01510 | -
rxn04457 | 5-Hydroxy-2-oxo-4-ureido-2,5-dihydro-1H-imidazole-5-carboxylate => CO2 + (R)-Allantoin | cytosol | - | - | -
AMP:diphosphate phospho-D-ribosyltransferase | PRPP + Adenine => PPi + AMP + H+ | cytosol | 2.4.2.7, 2.4.2.8 | BVAF_RS01495 | -
ATP:GDP phosphotransferase | ATP + GDP <=> ADP + GTP | cytosol | 2.7.4.6 | BVAF_RS02655 | -
IMP:L-aspartate ligase (GDP-forming) | GTP + L-Aspartate + IMP => Phosphate + GDP + 2 H+ + Adenylosuccinate | cytosol | 6.3.4.4 | BVAF_RS00405 | -
N6-(1,2-dicarboxyethyl)AMP AMP-lyase (fumarate-forming) | Adenylosuccinate <=> AMP + Fumarate | cytosol | 4.3.2.2 | BVAF_RS01970 | -
1-(5'-Phosphoribosyl)-5-amino-4-(N-succinocarboxamide)-imidazole AMP-lyase | SAICAR <=> H+ + Fumarate + AICAR | cytosol | 4.3.2.2 | BVAF_RS01970 | -
10-Formyltetrahydrofolate:5'-phosphoribosyl-5-amino-4-imidazolecarboxamide formyltransferase | 10-Formyltetrahydrofolate + AICAR <=> Tetrahydrofolate + FAICAR | cytosol | 2.1.2.3 | BVAF_RS02760 | -
IMP 1,2-hydrolase (decyclizing) | H2O + IMP <=> FAICAR | cytosol | 2.1.2.3, 3.5.4.10 | BVAF_RS02760 | -
P1,P4-bis(5'-adenosyl)-tetraphosphate nucleotidebisphosphohydrolase | H2O + AppppA => 2 ADP | cytosol | 3.6.1.41 | BVAF_RS00615 | -
ATP:(d)GMP phosphotransferase | ATP + H+ + dGMP <=> ADP + dGDP | cytosol | 2.7.4.12, 2.7.4.8 | BVAF_RS03065 | -
ATP:dGDP phosphotransferase | ATP + dGDP <=> ADP + dGTP | cytosol | 2.7.4.6 | BVAF_RS02655 | -
ATP:IDP phosphotransferase | ATP + IDP <=> ADP + ITP | cytosol | 2.7.4.6 | BVAF_RS02655 | -
2'-Deoxyadenosine 5'-diphosphate:oxidized-thioredoxin 2'-oxidoreductase | ADP + trdrd => H2O + dADP + trdox | cytosol | 1.17.4.1 | BVAF_RS02385 or BVAF_RS02380 | -
ATP:dAMP phosphotransferase | ATP + H+ + dAMP <=> ADP + dADP | cytosol | 2.7.4.11, 2.7.4.3 | BVAF_RS01510 | -
ATP:dADP phosphotransferase | ATP + dADP <=> ADP + dATP | cytosol | 2.7.4.6 | BVAF_RS02655 | -
ATP:sulfate adenylyltransferase | ATP + Sulfate <=> PPi + APS | cytosol | 2.7.7.4 | BVAF_RS00800 or BVAF_RS00805 | -
ATP:adenylylsulfate 3'-phosphotransferase | ATP + APS <=> ADP + 3-phosphoadenylylsulfate + H+ | cytosol | 2.7.1.25 | BVAF_RS00810 | -
Urea amidohydrolase | H2O + 2 H+ + Urea <=> CO2 + 2 NH3 | cytosol | 3.5.1.5 | (BVAF_RS02600 and BVAF_RS02610 and BVAF_RS02605) or (BVAF_RS02595 and BVAF_RS02590 and BVAF_RS02615) | -
IMP:NAD+ oxidoreductase | H2O + NAD + IMP <=> NADH + H+ + XMP | cytosol | 1.1.1.205 | BVAF_RS02625 | -
Xanthosine-5'-phosphate:L-glutamine amido-ligase (AMP-forming) | H2O + ATP + L-Glutamine + XMP => PPi + AMP + L-Glutamate + 3 H+ + GMP | cytosol | 6.3.5.2 | BVAF_RS02620 | -
ATP:GMP phosphotransferase | ATP + H+ + GMP <=> ADP + GDP | cytosol | 2.7.4.8 | BVAF_RS03065 | -
2'-Deoxyguanosine 5'-diphosphate:oxidized-thioredoxin 2'-oxidoreductase | GDP + trdrd => H2O + dGDP + trdox | cytosol | 1.17.4.1 | BVAF_RS02385 or BVAF_RS02380 | -
1-(5-Phosphoribosyl)-5-amino-4-carboxyimidazole:L-aspartate ligase (ADP-forming) | ATP + L-Aspartate + 5'-Phosphoribosyl-4-carboxy-5-aminoimidazole => ADP + Phosphate + H+ + SAICAR | cytosol | 6.3.2.6 | - | -
Ribose-5-phosphate:ammonia ligase (ADP-forming) | ATP + NH3 + ribose-5-phosphate => ADP + Phosphate + H+ + 5-Phosphoribosylamine | cytosol | 6.3.4.7 | - | -
5-Phospho-D-ribosylamine:glycine ligase (ADP-forming) | ATP + Glycine + 5-Phosphoribosylamine => ADP + Phosphate + H+ + GAR | cytosol | 6.3.4.13 | - | -
xanthine:NAD+ oxidoreductase | NADH + H+ + Urate => H2O + NAD + XAN | cytosol | 1.1.1.204, 1.17.1.4 | - | -
XMP:pyrophosphate phosphoribosyltransferase | PRPP + XAN => PPi + H+ + XMP | cytosol | 2.4.2.22, 2.4.2.8 | - | -
(S)-ureidoglycolate amidohydrolase (decarboxylating) | CO2 + 2 NH3 + Glyoxalate => H2O + 2 H+ + Ureidoglycolate | cytosol | 3.5.1.116, 3.5.3.19 | - | -
5'-Phosphoribosylformylglycinamide:L-glutamine amido-ligase (ADP-forming) | H2O + ATP + L-Glutamine + N-Formyl-GAR => ADP + Phosphate + L-Glutamate + H+ + 5'-Phosphoribosylformylglycinamidine | cytosol | 6.3.5.3 | - | -
2-(Formamido)-N1-(5-phosphoribosyl)acetamidine cyclo-ligase (ADP-forming) | ATP + 5'-Phosphoribosylformylglycinamidine => ADP + Phosphate + H+ + AIR | cytosol | 6.3.3.1 | - | -

Genes: BVAF_RS01970, BVAF_RS00810, BVAF_RS01510, BVAF_RS02620, BVAF_RS01495, BVAF_RS02655, BVAF_RS00405, BVAF_RS00615, BVAF_RS03065, BVAF_RS02760, BVAF_RS02385, BVAF_RS02380, BVAF_RS00800, BVAF_RS00805, BVAF_RS02600, BVAF_RS02610, BVAF_RS02605, BVAF_RS02595, BVAF_RS02590, BVAF_RS02615, BVAF_RS02625

Subsystem: Purine metabolism